Photosynthesis > photophosphorylation > chlororespiration > NADH dehydrogenase-like (NDH) complex > subcomplex B
Populus trichocarpa, MapMan bin assignment (PLAZA 5.0)

Identifier: 1.1.8.1.3
Parent bin: Photosynthesis > photophosphorylation > chlororespiration > NADH dehydrogenase-like (NDH) complex
Child terms with annotated genes: Photosynthesis > photophosphorylation > chlororespiration > NADH dehydrogenase-like (NDH) complex > subcomplex B > component PnsB1/NDF1 (1); Photosynthesis > photophosphorylation > chlororespiration > NADH dehydrogenase-like (NDH) complex > subcomplex B > component PnsB2/NDF2 (1); Photosynthesis > photophosphorylation > chlororespiration > NADH dehydrogenase-like (NDH) complex > subcomplex B > component PnsB3/NDF4 (1); Photosynthesis > photophosphorylation > chlororespiration > NADH dehydrogenase-like (NDH) complex > subcomplex B > component PnsB4/NDF6 (1); Photosynthesis > photophosphorylation > chlororespiration > NADH dehydrogenase-like (NDH) complex > subcomplex B > component PnsB5/NDH18 (1)

Photosynthesis > photophosphorylation > chlororespiration > NADH dehydrogenase-like (NDH) complex > subcomplex B > component PnsB1/NDF1 (1):
- LOC18094258 (photosynthetic NDH subunit of subcomplex B 1, chloroplastic)

Photosynthesis > photophosphorylation > chlororespiration > NADH dehydrogenase-like (NDH) complex > subcomplex B > component PnsB2/NDF2 (1):
LOC7491034

Photosynthesis > photophosphorylation > chlororespiration > NADH dehydrogenase-like (NDH) complex > subcomplex B > component PnsB3/NDF4 (1):
LOC7470571

Photosynthesis > photophosphorylation > chlororespiration > NADH dehydrogenase-like (NDH) complex > subcomplex B > component PnsB4/NDF6 (1):
LOC7484743

Photosynthesis > photophosphorylation > chlororespiration > NADH dehydrogenase-like (NDH) complex > subcomplex B > component PnsB5/NDH18 (1):
- LOC7498046 (photosynthetic NDH subunit of subcomplex B 5, chloroplastic)
